1-deoxy-D-xylulose 5-phosphate biosynthesis in Listeria grayi DSM 20601

Class: Metabolic intermediate biosynthesis. Proteins placed by automatic annotation (unreviewed entries).

Sub-pathway: 1-deoxy-D-xylulose 5-phosphate from D-glyceraldehyde 3-phosphate and pyruvate
Step 1 of 1: 1-deoxy-D-xylulose-5-phosphate synthase (EC 2.2.1.7). Genes: dxs (HMPREF0556_12445, D7V007)
  D-glyceraldehyde 3-phosphate + pyruvate + H(+) = 1-deoxy-D-xylulose 5-phosphate + CO2 [RHEA:12605]
